UDP-alpha-D-glucuronate biosynthesis in Spongiactinospora gelatinilytica

Class: Nucleotide-sugar biosynthesis. Proteins placed by automatic annotation (unreviewed entries).

Sub-pathway: UDP-alpha-D-glucuronate from UDP-alpha-D-glucose
Step 1 of 1: UDP-glucose 6-dehydrogenase (EC 1.1.1.22). Genes: C1I98_26165 (A0A2W2FMV1), C1I98_19965 (A0A2W2G2E6)
  UDP-alpha-D-glucose + 2 NAD(+) + H2O = UDP-alpha-D-glucuronate + 2 NADH + 3 H(+) [RHEA:23596]
